Organism: Populus trichocarpa
Source: PlantGSEA

Genes (1):
Potri.002G090500

Set: KEGG_PHOSPHOPANTOTHENATE-CYSTEINE_LIGASE
phosphopantothenate-cysteine ligase
